Inositol phosphate metabolism - Granulicella tundricola
KEGG pathway acm00562
Organism: Granulicella tundricola (Prokaryotes > Bacteria > Acidobacteriota > Granulicella)
Derived from the reference map by orthology, which does not show that the pathway is active here.
Class: Metabolism > Carbohydrate metabolism

## Reactions
1D-myo-Inositol 3-phosphate => myo-Inositol. 1D-myo-Inositol 3-phosphate + H2O <=> myo-Inositol + Orthophosphate (R01187, EC 3.1.3.25). Catalysed by myo-inositol-1(or 4)-monophosphatase: AciX9_2629.
1-Phosphatidyl-D-myo-inositol => Inositol 1-phosphate. 1-Phosphatidyl-D-myo-inositol + H2O <=> Inositol 1-phosphate + 1,2-Diacyl-sn-glycerol (R03332, EC 3.1.4.3). Catalysed by phospholipase C: AciX9_1765, AciX9_0169.
Inositol 1-phosphate => myo-Inositol. Inositol 1-phosphate + H2O <=> myo-Inositol + Orthophosphate (R01185, EC 3.1.3.25). Catalysed by myo-inositol-1(or 4)-monophosphatase: AciX9_2629.
3-Oxopropanoate => Acetyl-CoA. 3-Oxopropanoate + CoA + NAD+ <=> Acetyl-CoA + CO2 + NADH + H+ (R00705, EC 1.2.1.18, 1.2.1.27). Catalysed by malonate-semialdehyde dehydrogenase (acetylating) / methylmalonate-semialdehyde dehydrogenase: AciX9_0254.
3-Oxopropanoate => Acetyl-CoA. 3-Oxopropanoate + CoA + NADP+ <=> Acetyl-CoA + CO2 + NADPH + H+ (R00706, EC 1.2.1.18). Catalysed by malonate-semialdehyde dehydrogenase (acetylating) / methylmalonate-semialdehyde dehydrogenase: AciX9_0254.
Glycerone phosphate => D-Glyceraldehyde 3-phosphate. D-Glyceraldehyde 3-phosphate <=> Glycerone phosphate (R01015, EC 5.3.1.1). Catalysed by triosephosphate isomerase (TIM): AciX9_2525, AciX9_2260.
myo-Inositol => D-Glucuronate. myo-Inositol + Oxygen <=> D-Glucuronate + H2O (R01184, EC 1.13.99.1). Catalysed by inositol oxygenase: AciX9_4058.
myo-Inositol 4-phosphate => myo-Inositol. myo-Inositol 4-phosphate + H2O <=> myo-Inositol + Orthophosphate (R01186, EC 3.1.3.25). Catalysed by myo-inositol-1(or 4)-monophosphatase: AciX9_2629.
D-Glucose 6-phosphate <=> 1D-myo-Inositol 3-phosphate (R07324, EC 5.5.1.4). Catalysed by myo-inositol-1-phosphate synthase: AciX9_1609.
